Gibberellin biosynthesis III (early C-13 hydroxylation)

Organism: Oryza glaberrima
Source: Plant Reactome R-OGL-1119294; GO: gibberellin biosynthetic process (GO:0009686)

Inferred computationally, by protein orthology, from the curated rice pathway; names of forms and residue numbers follow that pathway's proteins.

Parent pathway: Hormone signaling, transport, and metabolism

Steps in order:

Step 1: GA53+O2+alpha-ketoglutarate->GA44+CO2+succinate
Equation: GA53 + O2 + 2OG → GA44 + CO2 + SUCCA
Takes place in: cytosol
Catalysed by: gibberellin 20-oxidase, gibberellin 2-beta-dioxygenase activity (EC 1.14.11.13)
Where:
  GA53 = gibberellin A53
  2OG = 2-oxoglutarate(2-)
  GA44 = gibberellin A44
  SUCCA = succinate(2-)
  gibberellin 20-oxidase = any of LOC127778858, LOC127772271
Followed by: step 2

Step 2: GA44+alpha-ketoglutarate+O2->GA19+succinate+CO2
Equation: GA44 + O2 + 2OG → GA19 + CO2 + SUCCA
Takes place in: cytosol
Catalysed by: gibberellin 20-oxidase, gibberellin 2-beta-dioxygenase activity (EC 1.14.11.13)
Where:
  GA19 = gibberellin A19
Followed by: step 4, step 3

Step 3: GA19+O2+alpha-ketoglutarate->GA20+CO2+succinate
Equation: GA19 + O2 + 2OG → GA20 + CO2 + SUCCA
Takes place in: cytosol
Where:
  GA20 = gibberellin A20

Step 4: GA19+O2+alpha-ketoglutarate->GA17+succinate+CO2
Equation: GA19 + O2 + 2OG → GA17 + CO2 + SUCCA
Takes place in: cytosol
Catalysed by: gibberellin 20-oxidase, gibberellin 2-beta-dioxygenase activity (EC 1.14.11.13)
Where:
  GA17 = gibberellin A17

Members (2): LOC127772271, LOC127778858